Organism: Thiolapillus brandeum. Proteins placed by automatic annotation (unreviewed entries).

Member: preQ1 synthase (EC 1.7.1.13). Genes: queF (TBH_C1192, A0A7U6GI97)
  7-aminomethyl-7-carbaguanine + 2 NADP(+) = 7-cyano-7-carbaguanine + 2 NADPH + 3 H(+) [RHEA:13409]
Member: tRNA-guanosine(34) preQ1 transglycosylase (EC 2.4.2.29). Genes: tgt (TBH_C0659, A0A7U6JHA4)
  7-aminomethyl-7-carbaguanine + guanosine(34) in tRNA = 7-aminomethyl-7-carbaguanosine(34) in tRNA + guanine [RHEA:24104]
Member: S-adenosylmethionine:tRNA ribosyltransferase-isomerase (EC 2.4.99.17). Genes: queA (TBH_C0658, A0A7U6JGM8)
  7-aminomethyl-7-carbaguanosine(34) in tRNA + S-adenosyl-L-methionine = epoxyqueuosine(34) in tRNA + adenine + L-methionine + 2 H(+) [RHEA:32155]
Member: epoxyqueuosine reductase (EC 1.17.99.6). Genes: queG (TBH_C2105, A0A7U6GJX9)
  epoxyqueuosine(34) in tRNA + AH2 = queuosine(34) in tRNA + A + H2O [RHEA:32159]

Pathway: tRNA-queuosine biosynthesis (trna modification) in Thiolapillus brandeum.
